Riboflavin biosynthesis in Photobacterium damselae subsp. damselae CIP 102761

Class: Cofactor biosynthesis. Proteins placed by automatic annotation (unreviewed entries).

Sub-pathway: 2-hydroxy-3-oxobutyl phosphate from D-ribulose 5-phosphate
Step 1 of 1: 3,4-dihydroxy-2-butanone-4-phosphate synthase (EC 4.1.99.12). Genes: ribB (VDA_002679, D0YZG6), ribB (VDA_000613, D0Z2G2)
  D-ribulose 5-phosphate = (2S)-2-hydroxy-3-oxobutyl phosphate + formate + H(+) [RHEA:18457]

Sub-pathway: 5-amino-6-(D-ribitylamino)uracil from GTP
Step 1 of 4: GTP cyclohydrolase II (EC 3.5.4.25). Genes: VDA_002191 (D0YY28)
  GTP + 4 H2O = 2,5-diamino-6-hydroxy-4-(5-phosphoribosylamino)-pyrimidine + formate + 2 phosphate + 3 H(+) [RHEA:23704]
Step 2 of 4: diaminohydroxyphosphoribosylaminopyrimidine deaminase (EC 3.5.4.26); 5-amino-6-(5-phosphoribosylamino)uracil reductase (EC 1.1.1.193). Genes: VDA_002681 (D0YZG8)
  2,5-diamino-6-hydroxy-4-(5-phosphoribosylamino)-pyrimidine + H2O + H(+) = 5-amino-6-(5-phospho-D-ribosylamino)uracil + NH4(+) [RHEA:21868]
  5-amino-6-(5-phospho-D-ribitylamino)uracil + NADP(+) = 5-amino-6-(5-phospho-D-ribosylamino)uracil + NADPH + H(+) [RHEA:17845]

Sub-pathway: riboflavin from 2-hydroxy-3-oxobutyl phosphate and 5-amino-6-(D-ribitylamino)uracil
Step 1 of 2: 6,7-dimethyl-8-ribityllumazine synthase (EC 2.5.1.78). Genes: ribH (VDA_002678, D0YZG5)
  (2S)-2-hydroxy-3-oxobutyl phosphate + 5-amino-6-(D-ribitylamino)uracil = 6,7-dimethyl-8-(1-D-ribityl)lumazine + phosphate + 2 H2O + H(+) [RHEA:26152]
